Arginine and proline metabolism in Aquimarina muelleri DSM 19832
Subsystem of EMBL GEMs Aquimarina muelleri DSM 19832, a genome-scale metabolic model of Aquimarina muelleri DSM 19832. It holds 21 reactions and 21 genes.
The model file names no subsystems; reactions are grouped by the subsystem or pathway that their identifiers have in BiGG, VMH, KEGG or MetaCyc, so a group may be only a fragment of its pathway.

- N-Acetyl-L-glutamate + ATP -> N-Acetyl-L-glutamyl 5-phosphate + ADP in the cytosol. Acetylglutamate kinase (EC 2.7.2.8), encoded by WP_027414403.1.
- N-Acetyl-L-glutamate 5-semialdehyde + NADP+ + Phosphate <-> N-Acetyl-L-glutamyl 5-phosphate + H+ + NADPH in the cytosol. N-acetyl-g-glutamyl-phosphate reductase (EC 1.2.1.38), encoded by WP_027414399.1.
- N2-Acetyl-L-ornithine + 2-Oxoglutarate <-> N-Acetyl-L-glutamate 5-semialdehyde + L-Glutamate in the cytosol. Acetylornithine transaminase (EC 2.6.1.11), encoded by WP_027411248.1 or WP_027414401.1.
- H2O + L-Prolinylglycine -> Glycine + L-Proline in the cytosol. Aminopeptidase (pro-gly), encoded by WP_027413722.1 or WP_027414091.1 or WP_027414238.1.
- FAD + L-Proline -> 1-Pyrroline-5-carboxylate + FADH2 + H+ in the cytosol. Proline dehydrogenase (EC 1.5.99.8), encoded by WP_027412814.1.
- 1-Pyrroline-5-carboxylate + 2 H2O + NAD+ -> L-Glutamate + H+ + NADH in the cytosol. 1-pyrroline-5-carboxylate dehydrogenase (EC 1.5.1.12), encoded by WP_027412814.1 or WP_027413559.1.
- 1-Pyrroline-5-carboxylate + 2 H+ + NADPH -> NADP+ + L-Proline in the cytosol. Pyrroline-5-carboxylate reductase (EC 1.5.1.2), encoded by WP_035089412.1.
- 1-Pyrroline-5-carboxylate + 2 H+ + NADH -> NAD+ + L-Proline in the cytosol. Pyrroline-5-carboxylate reductase(nadh) (EC 1.5.99.8), encoded by WP_035089412.1.
- 2 ATP + L-Glutamine + H2O + Bicarbonate -> 2 ADP + Carbamoyl phosphate + L-Glutamate + 2 H+ + Phosphate in the cytosol. Carbamoyl-phosphate synthase (glutamine-hydrolysing) (EC 6.3.5.5), encoded by WP_027411730.1 or WP_027411956.1 or (WP_027411730.1 and WP_027411956.1).
- Carbamoyl phosphate + Ornithine <-> L-Citrulline + H+ + Phosphate in the cytosol. Ornithine carbamoyltransferase (EC 2.1.3.3), encoded by WP_027414402.1.
- L-Aspartate + ATP + L-Citrulline -> AMP + N(omega)-(L-Arginino)succinate + H+ + Diphosphate in the cytosol. Argininosuccinate synthase (EC 6.3.4.5), encoded by WP_027414398.1.
- N(omega)-(L-Arginino)succinate <-> L-Arginine + Fumarate in the cytosol. Argininosuccinate lyase (EC 4.3.2.1), encoded by WP_027414405.1.
- L-Arginine + H+ -> Agmatine + CO2 in the cytosol. Arginine decarboxylase (EC 4.1.1.19), encoded by WP_027411343.1.
- Agmatine + H2O -> Putrescine + Urea in the cytosol. Agmatinase (EC 3.5.3.11), encoded by WP_027411342.1.
- 2-Oxoglutarate + Putrescine -> 4-Aminobutanal + L-Glutamate in the cytosol. Putrescine Transaminase (EC 2.6.1.82), encoded by WP_027411248.1.
- 4-Aminobutanal + H2O + NAD+ -> 4-Aminobutanoate + 2 H+ + NADH in the cytosol. Aminobutyraldehyde dehydrogenase (EC 1.2.1.3), encoded by WP_027413739.1.
- 4-Aminobutanoate + 2-Oxoglutarate -> L-Glutamate + Succinic semialdehyde in the cytosol. 4-aminobutyrate transaminase (EC 2.6.1.19), no gene assigned.
- H2O + NAD+ + Succinic semialdehyde -> 2 H+ + NADH + Succinate in the cytosol. Succinate-semialdehyde dehydrogenase (NAD) (EC 1.2.1.24), encoded by WP_027413806.1.
- H2O + NADP+ + Succinic semialdehyde -> 2 H+ + NADPH + Succinate in the cytosol. Succinate-semialdehyde dehydrogenase (NADP) (EC 1.2.1.79), encoded by WP_027412250.1 or WP_027413806.1.
- 2-Oxoglutarate + Ornithine -> L-Glutamate + L-Glutamate 5-semialdehyde in the cytosol. Ornithine transaminase (EC 2.6.1.13), encoded by WP_027411248.1 or WP_027413962.1.
- L-Glutamate 5-semialdehyde -> 1-Pyrroline-5-carboxylate + H+ + H2O in the cytosol. L-glutamate 5-semialdehyde dehydratase (spontaneous), spontaneous (no gene).